Path2Models BMID000000140447: Ethylbenzene degradation
Organism: Photorhabdus asymbiotica subsp. asymbiotica (strain ATCC 43949 / 3105-77)
2 reactions and 4 genes.
The model assigns no subsystems; reactions are grouped by the KEGG pathway of their KEGG reaction, so a group may be only a fragment of its pathway. Arrows are two-way because the pipeline did not curate directions.

1. R05506, EC 2.3.1.-, 2.3.1.16
   CoA + 3-oxo-3-phenylpropionyl-CoA <-> acetyl-CoA(4-) + benzoyl-CoA  (intracellular)
   Genes: PAU_01416 or PAU_03874

2. R05440, EC 1.14.12.-
   H(+) + NADH(2-) + ethylbenzene + dioxygen <-> cis-1,2-dihydro-3-ethylcatechol + NAD(+)  (intracellular)
   Genes: PAU_02352 or PAU_02355